Cytoskeleton > actin and tubulin folding > post-CCT Tubulin folding pathway > TFC tubulin folding cofactors > TFC-A cofactor
Arabidopsis thaliana, MapMan bin assignment (Mercator4 X4, Ensembl Plants 39)

Identifier: 20.3.3.1.1
Parent bin: Cytoskeleton > actin and tubulin folding > post-CCT Tubulin folding pathway > TFC tubulin folding cofactors

Genes assigned to this bin (1):
- KIS (tubulin folding cofactor A (KIESEL))
